L-lysine biosynthesis via DAP pathway in Cryptococcus gattii WM276

Class: Amino-acid biosynthesis. Proteins placed by automatic annotation (unreviewed entries).

Sub-pathway: (S)-tetrahydrodipicolinate from L-aspartate
Step 2 of 4: aspartate-semialdehyde dehydrogenase (EC 1.2.1.11). Genes: CGB_B3040C (E6R0E6)
  L-aspartate 4-semialdehyde + phosphate + NADP(+) = 4-phospho-L-aspartate + NADPH + H(+) [RHEA:24284]
